TCA cycle in Arachidicoccus soli KIS59-12

Genome GCF_003600625.1 (Bacteroidota); 11 of 16 orthologous groups present.

- GltA, Citrate synthase (COG0372; EC 2.3.3.16): D6B99_RS01720 (WP_119984478.1, 380 aa), D6B99_RS16815 (WP_240377575.1, 442 aa)
  oxaloacetate + acetyl-CoA + H2O = citrate + CoA + H(+)
- AcnA, Aconitase A (COG1048; EC 4.2.1.3): D6B99_RS06130 (WP_119986109.1, 759 aa)
  citrate = D-threo-isocitrate
- Icd, Isocitrate dehydrogenase (COG0538; EC 1.1.1.42): D6B99_RS13095 (WP_119989221.1, 409 aa)
  D-threo-isocitrate + NADP(+) = 2-oxoglutarate + CO2 + NADPH
- LeuB, Isocitrate dehydrogenase (COG0473; EC 1.1.1.42): D6B99_RS04025 (WP_119985346.1, 373 aa), D6B99_RS10145 (WP_240377444.1, 484 aa)
  D-threo-isocitrate + NADP(+) = 2-oxoglutarate + CO2 + NADPH
- SucA, 2-oxoglutarate dehydrogenase complex, dehydrogenase (E1) component (COG0567; EC 1.2.4.2): D6B99_RS02750 (WP_119984845.1, 913 aa)
  N(6)-[(R)-lipoyl]-L-lysyl-[protein] + 2-oxoglutarate + H(+) = N(6)-[(R)-S(8)-succinyldihydrolipoyl]-L-lysyl-[protein] + CO2
- SucD, Succinyl-CoA synthetase, alpha subunit (COG0074; EC 6.2.1.5): D6B99_RS05735 (WP_119985970.1, 290 aa)
  succinate + ATP + CoA = succinyl-CoA + ADP + phosphate
- SucC, Succinyl-CoA synthetase, beta subunit (COG0045; EC 6.2.1.5): D6B99_RS13150 (WP_119991186.1, 403 aa)
  succinate + ATP + CoA = succinyl-CoA + ADP + phosphate
- SdhA, Succinate dehydrogenase, flavoprotein subunit (COG1053; EC 1.3.5.1): D6B99_RS02830 (WP_119984877.1, 658 aa)
  a quinone + succinate = fumarate + a quinol
- SdhB/FrdB, Succinate dehydrogenase, Fe-S protein subunit (COG0479; EC 1.3.5.1): D6B99_RS02835 (WP_119984879.1, 253 aa)
  a quinone + succinate = fumarate + a quinol
- FumC, Fumarase hydratase, class II (COG0114; EC 4.2.1.2): D6B99_RS03805 (WP_119985259.1, 466 aa)
  (S)-malate = fumarate + H2O
- AllD, Malate dehydrogenase (COG2055; EC 1.1.1.37): D6B99_RS12695 (WP_119989066.1, 364 aa)
  (S)-malate + NAD(+) = oxaloacetate + NADH + H(+)
Not found in this genome: AcnB (COG1049), IcdM (COG2838), TtdA (COG1951), FumA (COG1838), Mdh (COG0039)
